A KEGG organism pathway
Organism: Psychrobacter alimentarius (Prokaryotes > Bacteria > other Gammaproteobacteria > Psychrobacter)
The steps and any description are KEGG's general ones. This genome's genes are matched to them by orthology.

## Reaction sequence 1 (genes listed for only part of it)
Step 1: L-Leucine <=> 4-Methyl-2-oxopentanoate. L-Leucine + 2-Oxoglutarate <=> 4-Methyl-2-oxopentanoate + L-Glutamate (R01090, EC 2.6.1.42). Catalysed by branched-chain amino acid aminotransferase: A3K91_1140.
Step 2: 4-Methyl-2-oxopentanoate + Enzyme N6-(lipoyl)lysine => [Dihydrolipoyllysine-residue (2-methylpropanoyl)transferase] S-(3-methylbutanoyl)dihydrolipoyllysine. Reaction R07601 then R07602. No gene is listed for this step.
Step 3: [Dihydrolipoyllysine-residue (2-methylpropanoyl)transferase] S-(3-methylbutanoyl)dihydrolipoyllysine => 3-Methylbutanoyl-CoA + Enzyme N6-(dihydrolipoyl)lysine. Reaction R04097. No gene is listed for this step.
Step 4: Enzyme N6-(dihydrolipoyl)lysine => Enzyme N6-(lipoyl)lysine. Enzyme N6-(dihydrolipoyl)lysine + NAD+ <=> Enzyme N6-(lipoyl)lysine + NADH + H+ (R07618, EC 1.8.1.4). Catalysed by dihydrolipoyl dehydrogenase: A3K91_0133, A3K91_1848.
Step 5: From the product of step 3: 3-Methylbutanoyl-CoA => 3-Methylcrotonyl-CoA. 3-Methylbutanoyl-CoA + FAD <=> 3-Methylcrotonyl-CoA + FADH2 (R04095, EC 1.3.8.4, 1.3.8.7). Catalysed by acyl-CoA dehydrogenase: A3K91_1699, A3K91_1155; isovaleryl-CoA dehydrogenase: A3K91_0393.
Step 6: 3-Methylcrotonyl-CoA => 3-Methylglutaconyl-CoA. ATP + 3-Methylcrotonyl-CoA + HCO3- <=> ADP + Orthophosphate + 3-Methylglutaconyl-CoA (R04138, EC 6.4.1.4). Catalysed by 3-methylcrotonyl-CoA carboxylase alpha subunit: A3K91_0391; 3-methylcrotonyl-CoA carboxylase beta subunit: A3K91_0389.
Step 7: 3-Methylglutaconyl-CoA <=> (S)-3-Hydroxy-3-methylglutaryl-CoA. (S)-3-Hydroxy-3-methylglutaryl-CoA <=> 3-Methylglutaconyl-CoA + H2O (R02085, EC 4.2.1.18). Catalysed by methylglutaconyl-CoA hydratase: A3K91_0390.
Step 8: (S)-3-Hydroxy-3-methylglutaryl-CoA => Acetoacetate. (S)-3-Hydroxy-3-methylglutaryl-CoA <=> Acetyl-CoA + Acetoacetate (R01360, EC 4.1.3.4). Catalysed by hydroxymethylglutaryl-CoA lyase: A3K91_0392.

## Further reactions
(S)-2-Methylbutanoyl-CoA => 2-Methylbut-2-enoyl-CoA. (S)-2-Methylbutanoyl-CoA + Acceptor <=> 2-Methylbut-2-enoyl-CoA + Reduced acceptor (R03172, EC 1.3.8.7). Catalysed by acyl-CoA dehydrogenase: A3K91_1699, A3K91_1155.
2-Methylbut-2-enoyl-CoA => (2S,3S)-3-Hydroxy-2-methylbutanoyl-CoA. (2S,3S)-3-Hydroxy-2-methylbutanoyl-CoA <=> 2-Methylbut-2-enoyl-CoA + H2O (R04204, EC 4.2.1.17). Catalysed by enoyl-CoA hydratase: A3K91_1285; 3-hydroxyacyl-CoA dehydrogenase / enoyl-CoA hydratase / 3-hydroxybutyryl-CoA epimerase: A3K91_1697; 3-hydroxyacyl-CoA dehydrogenase / enoyl-CoA hydratase / 3-hydroxybutyryl-CoA epimerase / enoyl-CoA isomerase: A3K91_2472.
(2S,3S)-3-Hydroxy-2-methylbutanoyl-CoA <=> 2-Methylacetoacetyl-CoA. (2S,3S)-3-Hydroxy-2-methylbutanoyl-CoA + NAD+ <=> 2-Methylacetoacetyl-CoA + NADH + H+ (R04203, EC 1.1.1.35). Catalysed by 3-hydroxyacyl-CoA dehydrogenase / enoyl-CoA hydratase / 3-hydroxybutyryl-CoA epimerase: A3K91_1697; 3-hydroxyacyl-CoA dehydrogenase / enoyl-CoA hydratase / 3-hydroxybutyryl-CoA epimerase / enoyl-CoA isomerase: A3K91_2472.
2-Methylacetoacetyl-CoA => Propanoyl-CoA + Acetyl-CoA. Propanoyl-CoA + Acetyl-CoA <=> CoA + 2-Methylacetoacetyl-CoA (R00927, EC 2.3.1.16). Catalysed by acetyl-CoA acyltransferase: A3K91_2471.
Acetyl-CoA <=> Acetoacetyl-CoA. 2 Acetyl-CoA <=> CoA + Acetoacetyl-CoA (R00238, EC 2.3.1.16, 2.3.1.9). Catalysed by acetyl-CoA C-acetyltransferase: A3K91_1027, A3K91_1698, A3K91_0324; acetyl-CoA acyltransferase: A3K91_2471.
2-Methylpropanoyl-CoA => 2-Methylprop-2-enoyl-CoA. 2-Methylpropanoyl-CoA + Acceptor <=> 2-Methylprop-2-enoyl-CoA + Reduced acceptor (R02661, EC 1.3.8.7). Catalysed by acyl-CoA dehydrogenase: A3K91_1699, A3K91_1155.
2-Methylprop-2-enoyl-CoA => (S)-3-Hydroxyisobutyryl-CoA. 2-Methylprop-2-enoyl-CoA + H2O <=> (S)-3-Hydroxyisobutyryl-CoA (R04224, EC 4.2.1.17). Catalysed by enoyl-CoA hydratase: A3K91_1285; 3-hydroxyacyl-CoA dehydrogenase / enoyl-CoA hydratase / 3-hydroxybutyryl-CoA epimerase: A3K91_1697; 3-hydroxyacyl-CoA dehydrogenase / enoyl-CoA hydratase / 3-hydroxybutyryl-CoA epimerase / enoyl-CoA isomerase: A3K91_2472.
(S)-3-Hydroxyisobutyrate <=> (S)-Methylmalonate semialdehyde. (S)-3-Hydroxyisobutyrate + NAD+ <=> (S)-Methylmalonate semialdehyde + NADH + H+ (R05066, EC 1.1.1.31). Catalysed by 3-hydroxyisobutyrate dehydrogenase: A3K91_1525, A3K91_2017.
(S)-Methylmalonate semialdehyde => Methylmalonate. (S)-Methylmalonate semialdehyde + NAD+ + H2O <=> Methylmalonate + NADH + H+ (R03869, EC 1.2.1.3). Catalysed by aldehyde dehydrogenase (NAD+): A3K91_1537, A3K91_2008, A3K91_2018.
3-Methylcrotonyl-CoA <=> 3-Hydroxyisovaleryl-CoA. 3-Hydroxyisovaleryl-CoA <=> 3-Methylcrotonyl-CoA + H2O (R04137, EC 4.2.1.17). Catalysed by enoyl-CoA hydratase: A3K91_1285; 3-hydroxyacyl-CoA dehydrogenase / enoyl-CoA hydratase / 3-hydroxybutyryl-CoA epimerase: A3K91_1697; 3-hydroxyacyl-CoA dehydrogenase / enoyl-CoA hydratase / 3-hydroxybutyryl-CoA epimerase / enoyl-CoA isomerase: A3K91_2472.
Acetoacetate <=> Acetoacetyl-CoA. Succinyl-CoA + Acetoacetate <=> Succinate + Acetoacetyl-CoA (R00410, EC 2.8.3.5). Catalysed by 3-oxoacid CoA-transferase subunit A: A3K91_0915; 3-oxoacid CoA-transferase subunit B: A3K91_0916.
L-Valine <=> 3-Methyl-2-oxobutanoic acid. L-Valine + 2-Oxoglutarate <=> 3-Methyl-2-oxobutanoic acid + L-Glutamate (R01214, EC 2.6.1.42). Catalysed by branched-chain amino acid aminotransferase: A3K91_1140.
2-Methyl-3-oxopropanoate => Propanoyl-CoA. 2-Methyl-3-oxopropanoate + CoA + NAD+ <=> Propanoyl-CoA + CO2 + NADH + H+ (R00922, EC 1.2.1.27). Catalysed by malonate-semialdehyde dehydrogenase (acetylating) / methylmalonate-semialdehyde dehydrogenase: A3K91_1529.
L-Isoleucine <=> (S)-3-Methyl-2-oxopentanoic acid. L-Isoleucine + 2-Oxoglutarate <=> (S)-3-Methyl-2-oxopentanoic acid + L-Glutamate (R02199, EC 2.6.1.42). Catalysed by branched-chain amino acid aminotransferase: A3K91_1140.
L-3-Aminoisobutanoate <=> (S)-Methylmalonate semialdehyde. L-3-Aminoisobutanoate + 2-Oxoglutarate <=> (S)-Methylmalonate semialdehyde + L-Glutamate (R04188, EC 2.6.1.22). Catalysed by 4-aminobutyrate aminotransferase / (S)-3-amino-2-methylpropionate transaminase / 5-aminovalerate transaminase: A3K91_1748.

The pathway described above: Valine, leucine and isoleucine degradation - Psychrobacter alimentarius
KEGG pathway pali00280
Class: Metabolism > Amino acid metabolism
